# cell > organisation;protein > degradation > ubiquitin > E3 > SCF > FBOX;RNA > regulation of transcription > TUB transcription factor family

Organism: Chlamydomonas reinhardtii
Source: MapMan bin assignment (MapMan 3, JGI v5.5)

Genes assigned to this bin (2):
- CHLRE_12g520650v5 (uncharacterized protein)
- CHLRE_16g667450v5 (uncharacterized protein)

Parent bin: cell > organisation;protein > degradation > ubiquitin > E3 > SCF > FBOX;RNA > regulation of transcription
